A KEGG organism pathway
Organism: Streptomyces deccanensis (Prokaryotes > Bacteria > Actinomycetota > Streptomyces)
Derived from the reference map by orthology, which does not show that the pathway is active here.

[Reaction sequence 1]
(1) D-Fructose 6-phosphate <=> D-Mannose 6-phosphate. D-Mannose 6-phosphate <=> D-Fructose 6-phosphate (R00772, EC 5.3.1.8). Catalysed by mannose-6-phosphate isomerase: manA (L3078_18430).
(2) D-Mannose 6-phosphate <=> D-Mannose 1-phosphate (R01818, EC 5.4.2.8). Catalysed by phosphomannomutase: L3078_18445, L3078_29255; mannose-1-phosphate guanylyltransferase / phosphomannomutase: L3078_07945.
(3) D-Mannose 1-phosphate => GDP-mannose. GTP + D-Mannose 1-phosphate <=> Diphosphate + GDP-mannose (R00885, EC 2.7.7.13). Catalysed by mannose-1-phosphate guanylyltransferase: L3078_18500; mannose-1-phosphate guanylyltransferase / phosphomannomutase: L3078_07945.

[Further reactions]
D-Fructose => D-Fructose 6-phosphate. ATP + D-Fructose <=> ADP + D-Fructose 6-phosphate (R00760, EC 2.7.1.4). Catalysed by fructokinase: L3078_42880, L3078_11465.
D-Fructose 6-phosphate => D-Fructose 1,6-bisphosphate. ATP + D-Fructose 6-phosphate <=> ADP + D-Fructose 1,6-bisphosphate (R00756, EC 2.7.1.11). Catalysed by ATP-dependent phosphofructokinase / diphosphate-dependent phosphofructokinase: L3078_31535, L3078_43040, L3078_12450, L3078_07155.
D-Fructose 1,6-bisphosphate => D-Fructose 6-phosphate. D-Fructose 1,6-bisphosphate + H2O <=> D-Fructose 6-phosphate + Orthophosphate (R00762, EC 3.1.3.11). Catalysed by fructose-1,6-bisphosphatase II: glpX (L3078_29855).
D-Fructose 6-phosphate <=> D-Fructose 1,6-bisphosphate. Diphosphate + D-Fructose 6-phosphate <=> Orthophosphate + D-Fructose 1,6-bisphosphate (R00764, EC 2.7.1.90). Catalysed by ATP-dependent phosphofructokinase / diphosphate-dependent phosphofructokinase: L3078_31535, L3078_43040, L3078_12450, L3078_07155.
D-Fructose 1,6-bisphosphate <=> D-Glyceraldehyde 3-phosphate. D-Fructose 1,6-bisphosphate <=> Glycerone phosphate + D-Glyceraldehyde 3-phosphate (R01068, EC 4.1.2.13). Catalysed by fructose-bisphosphate aldolase, class II: fbaA (L3078_25605), L3078_36680, L3078_04945.
D-Glyceraldehyde 3-phosphate <=> Glycerone phosphate (R01015, EC 5.3.1.1). Catalysed by triosephosphate isomerase (TIM): tpiA (L3078_11395).
D-Fructose 1-phosphate <=> Glycerone phosphate + D-Glyceraldehyde (R02568, EC 4.1.2.13). Catalysed by fructose-bisphosphate aldolase, class II: fbaA, L3078_36680, L3078_04945.
D-Fructose 1-phosphate => D-Fructose 1,6-bisphosphate. ATP + D-Fructose 1-phosphate <=> ADP + D-Fructose 1,6-bisphosphate (R13203, EC 2.7.1.56). Catalysed by 1-phosphofructokinase: pfkB (L3078_19425).
D-Fructose => D-Fructose 1-phosphate. Protein N(pi)-phospho-L-histidine + D-Fructose <=> Protein histidine + D-Fructose 1-phosphate (R03232, EC 2.7.1.202). Catalysed by fructose PTS system EIIBC or EIIC component: L3078_19420.
1,4-beta-D-Mannan => D-Mannose. 1,4-beta-D-Mannan + (n-1) H2O <=> n D-Mannose (R01332, EC 3.2.1.78). Catalysed by mannan endo-1,4-beta-mannosidase: L3078_05450, L3078_06945.
L-Rhamnose <=> L-Rhamnulose (R02437, EC 5.3.1.14). Catalysed by L-rhamnose isomerase / sugar isomerase: rhaI (L3078_40895).
L-Rhamnulose => L-Rhamnulose 1-phosphate. ATP + L-Rhamnulose <=> ADP + L-Rhamnulose 1-phosphate (R03014, EC 2.7.1.5). Catalysed by rhamnulokinase: L3078_40885.
alpha-D-Glucose <=> D-Fructose (R00878, EC 5.3.1.5). Catalysed by xylose isomerase: xylA (L3078_06485).
D-Sorbitol => Sorbitol 6-phosphate. Protein N(pi)-phospho-L-histidine + D-Sorbitol <=> Protein histidine + Sorbitol 6-phosphate (R05820, EC 2.7.1.198). Catalysed by glucitol/sorbitol PTS system EIIA component: L3078_00785; glucitol/sorbitol PTS system EIIB component: L3078_00790; glucitol/sorbitol PTS system EIIC component: L3078_00795.
D-Sorbitol => alpha-D-Glucose. D-Sorbitol + Oxygen <=> alpha-D-Glucose + Hydrogen peroxide (R11620, EC 1.1.3.41). Catalysed by alditol oxidase: L3078_36060.
L-Fuculose 1-phosphate => (S)-Lactaldehyde + Glycerone phosphate. L-Fuculose 1-phosphate <=> Glycerone phosphate + (S)-Lactaldehyde (R02262, EC 4.1.2.17). Catalysed by L-fuculose-phosphate aldolase: L3078_10690.
D-Allose 6-phosphate <=> D-Allulose 6-phosphate (R09030, EC 5.3.1.6). Catalysed by ribose 5-phosphate isomerase B: L3078_15825, L3078_02430.
L-Fucose => L-Fucono-1,5-lactone. L-Fucose + NAD+ <=> L-Fucono-1,5-lactone + NADH + H+ (R08926, EC 1.1.1.122). Catalysed by D-threo-aldose 1-dehydrogenase: L3078_40100, L3078_40345, L3078_03140.
L-Fucono-1,5-lactone => L-Fuconate. L-Fucono-1,5-lactone + H2O <=> L-Fuconate (R10689, EC 3.1.1.120). Catalysed by L-fucono-1,5-lactonase: L3078_40125, L3078_40375, L3078_03130.
L-Fuconate => 2-Dehydro-3-deoxy-L-fuconate. L-Fuconate <=> 2-Dehydro-3-deoxy-L-fuconate + H2O (R03688, EC 4.2.1.68). Catalysed by L-fuconate dehydratase: L3078_40380, L3078_03150.
D-Mannitol 1-phosphate <=> D-Fructose 6-phosphate. D-Mannitol 1-phosphate + NAD+ <=> D-Fructose 6-phosphate + NADH + H+ (R00758, EC 1.1.1.17). Catalysed by mannitol-1-phosphate 5-dehydrogenase: L3078_07415.
D-Mannitol 1-phosphate <=> Mannitol. D-Mannitol 1-phosphate + H2O <=> Mannitol + Orthophosphate (R02167, EC 3.1.3.22). Catalysed by mannitol-1-/sugar-/sorbitol-6-phosphatase: L3078_13905.

Name of this pathway: Fructose and mannose metabolism - Streptomyces deccanensis
KEGG pathway sdec00051
Class: Metabolism > Carbohydrate metabolism

[Modules complete in this genome]
GDP-Man biosynthesis, Fru-6P => GDP-Man (M01000)
